Coenzyme A biosynthesis in Kriegella aquimaris

Class: Cofactor biosynthesis. Proteins placed by automatic annotation (unreviewed entries).

Sub-pathway: CoA from (R)-pantothenate
Step 1 of 5: pantothenate kinase (EC 2.7.1.33). Genes: coaX (SAMN04488514_102485, A0A1G9MFH4)
  (R)-pantothenate + ATP = (R)-4'-phosphopantothenate + ADP + H(+) [RHEA:16373]
Step 3 of 5: phosphopantothenoylcysteine decarboxylase (EC 4.1.1.36); phosphopantothenate--cysteine ligase (CTP) (EC 6.3.2.5). Genes: coaBC (SAMN04488514_101850, A0A1G9K6P4)
  N-[(R)-4-phosphopantothenoyl]-L-cysteine + H(+) = (R)-4'-phosphopantetheine + CO2 [RHEA:16793]
  (R)-4'-phosphopantothenate + L-cysteine + CTP = N-[(R)-4-phosphopantothenoyl]-L-cysteine + CMP + diphosphate + H(+) [RHEA:19397]
Step 4 of 5: pantetheine-phosphate adenylyltransferase (EC 2.7.7.3). Genes: coaD (SAMN04488514_11751, A0A1G9X7V9)
  (R)-4'-phosphopantetheine + ATP + H(+) = 3'-dephospho-CoA + diphosphate [RHEA:19801]
Step 5 of 5: dephospho-CoA kinase (EC 2.7.1.24). Genes: coaE (SAMN04488514_101842, A0A1G9K5T9)
  3'-dephospho-CoA + ATP = ADP + CoA + H(+) [RHEA:18245]
